L-proline degradation into L-glutamate in Fusarium subglutinans

Class: Amino-acid degradation. Proteins placed by automatic annotation (unreviewed entries).

Sub-pathway: L-glutamate from L-proline
Step 2 of 2: L-glutamate gamma-semialdehyde dehydrogenase (EC 1.2.1.88). Genes: FSUBG_12967 (A0A8H5L357), FSUBG_7845 (A0A8H5PRP7), FSUBG_2680 (A0A8H5QBY6)
  L-glutamate 5-semialdehyde + NAD(+) + H2O = L-glutamate + NADH + 2 H(+) [RHEA:30235]
